Organism: Micromonospora auratinigra. Proteins placed by automatic annotation (unreviewed entries).

Sub-pathway: L-glutamate 5-semialdehyde from L-glutamate
Step 1 of 2: glutamate 5-kinase (EC 2.7.2.11). Genes: proB (GA0070611_3928, A0A1A8ZV77)
  L-glutamate + ATP = L-glutamyl 5-phosphate + ADP [RHEA:14877]
Step 2 of 2: glutamate-5-semialdehyde dehydrogenase (EC 1.2.1.41). Genes: proA (GA0070611_3929, A0A1A8ZW11)
  L-glutamate 5-semialdehyde + phosphate + NADP(+) = L-glutamyl 5-phosphate + NADPH + H(+) [RHEA:19541]

Sub-pathway: L-proline from L-glutamate 5-semialdehyde
Step 1 of 1: pyrroline-5-carboxylate reductase (EC 1.5.1.2). Genes: proC (GA0070611_2841, A0A1A8ZLX6)
  L-proline + NAD(+) = (S)-1-pyrroline-5-carboxylate + NADH + 2 H(+) [RHEA:14105]
  L-proline + NADP(+) = (S)-1-pyrroline-5-carboxylate + NADPH + 2 H(+) [RHEA:14109]

Not placed at a step:
Other members. Genes: GA0070611_3542 (A0A1A8ZSV8)

Pathway: L-proline biosynthesis (amino-acid biosynthesis) in Micromonospora auratinigra.
